L-lysine biosynthesis via DAP pathway in Rheinheimera riviphila

Class: Amino-acid biosynthesis. Proteins placed by automatic annotation (unreviewed entries).

Sub-pathway: (S)-tetrahydrodipicolinate from L-aspartate
Step 1 of 4: aspartate kinase (EC 2.7.2.4). Genes: EOE67_17690 (A0A437QFQ2), lysC (EOE67_02605, A0A437R367)
  L-aspartate + ATP = 4-phospho-L-aspartate + ADP [RHEA:23776]
Step 1 of 4: aspartate kinase (EC 2.7.2.4); homoserine dehydrogenase (EC 1.1.1.3). Genes: EOE67_00445 (A0A437R4L4)
  L-aspartate + ATP = 4-phospho-L-aspartate + ADP [RHEA:23776]
  L-homoserine + NADP(+) = L-aspartate 4-semialdehyde + NADPH + H(+) [RHEA:15761]
  L-homoserine + NAD(+) = L-aspartate 4-semialdehyde + NADH + H(+) [RHEA:15757]
Step 2 of 4: aspartate-semialdehyde dehydrogenase (EC 1.2.1.11). Genes: asd (EOE67_05645, A0A437R187)
  L-aspartate 4-semialdehyde + phosphate + NADP(+) = 4-phospho-L-aspartate + NADPH + H(+) [RHEA:24284]
Step 3 of 4: 4-hydroxy-tetrahydrodipicolinate synthase (EC 4.3.3.7). Genes: dapA (EOE67_03035, A0A437R383)
  L-aspartate 4-semialdehyde + pyruvate = (2S,4S)-4-hydroxy-2,3,4,5-tetrahydrodipicolinate + H2O + H(+) [RHEA:34171]
Step 4 of 4: 4-hydroxy-tetrahydrodipicolinate reductase (EC 1.17.1.8). Genes: dapB (EOE67_10480, A0A437QS25)
  (S)-2,3,4,5-tetrahydrodipicolinate + NADP(+) + H2O = (2S,4S)-4-hydroxy-2,3,4,5-tetrahydrodipicolinate + NADPH + H(+) [RHEA:35331]
  (S)-2,3,4,5-tetrahydrodipicolinate + NAD(+) + H2O = (2S,4S)-4-hydroxy-2,3,4,5-tetrahydrodipicolinate + NADH + H(+) [RHEA:35323]

Sub-pathway: LL-2,6-diaminopimelate from (S)-tetrahydrodipicolinate (succinylase route)
Step 1 of 3: 2,3,4,5-tetrahydropyridine-2,6-dicarboxylate N-succinyltransferase (EC 2.3.1.117). Genes: dapD (EOE67_05340, A0A437R123)
  (S)-2,3,4,5-tetrahydrodipicolinate + succinyl-CoA + H2O = (S)-2-succinylamino-6-oxoheptanedioate + CoA [RHEA:17325]
Step 3 of 3: succinyl-diaminopimelate desuccinylase (EC 3.5.1.18). Genes: dapE (EOE67_02920, A0A437R322)
  N-succinyl-(2S,6S)-2,6-diaminopimelate + H2O = (2S,6S)-2,6-diaminopimelate + succinate [RHEA:22608]

Sub-pathway: DL-2,6-diaminopimelate from LL-2,6-diaminopimelate
Step 1 of 1: diaminopimelate epimerase (EC 5.1.1.7). Genes: dapF (EOE67_02240, A0A437R5G9)
  (2S,6S)-2,6-diaminopimelate = meso-2,6-diaminopimelate [RHEA:15393]

Sub-pathway: L-lysine from DL-2,6-diaminopimelate
Step 1 of 1: diaminopimelate decarboxylase (EC 4.1.1.20). Genes: lysA (EOE67_02235, A0A437R5L4)
  meso-2,6-diaminopimelate + H(+) = L-lysine + CO2 [RHEA:15101]
